Chorismate biosynthesis in Weissella minor

Class: Metabolic intermediate biosynthesis. Proteins placed by automatic annotation (unreviewed entries).

Sub-pathway: chorismate from D-erythrose 4-phosphate and phosphoenolpyruvate
Step 3 of 7: 3-dehydroquinate dehydratase (EC 4.2.1.10). Genes: aroD (IV67_GL000173, A0A0R2JRB7)
  3-dehydroquinate = 3-dehydroshikimate + H2O [RHEA:21096]
Step 5 of 7: shikimate kinase (EC 2.7.1.71). Genes: aroK (IV67_GL000172, A0A0R2JP76)
  shikimate + ATP = 3-phosphoshikimate + ADP + H(+) [RHEA:13121]
Step 6 of 7: 3-phosphoshikimate 1-carboxyvinyltransferase (EC 2.5.1.19). Genes: aroA (IV67_GL000171, A0A0R2JH88)
  3-phosphoshikimate + phosphoenolpyruvate = 5-O-(1-carboxyvinyl)-3-phosphoshikimate + phosphate [RHEA:21256]
Step 7 of 7: chorismate synthase (EC 4.2.3.5). Genes: aroC (IV67_GL000170, A0A0R2JQ54)
  5-O-(1-carboxyvinyl)-3-phosphoshikimate = chorismate + phosphate [RHEA:21020]
